Organism: Caballeronia glathei. Proteins placed by automatic annotation (unreviewed entries).

Sub-pathway: L-glutamate from L-proline
Step 2 of 2: L-glutamate gamma-semialdehyde dehydrogenase (EC 1.2.1.88); proline dehydrogenase (EC 1.5.5.2). Genes: putA (BG61_27945, A0A069PJE4)
  L-glutamate 5-semialdehyde + NAD(+) + H2O = L-glutamate + NADH + 2 H(+) [RHEA:30235]
  L-proline + a quinone = (S)-1-pyrroline-5-carboxylate + a quinol + H(+) [RHEA:23784]

Pathway: L-proline degradation into L-glutamate (amino-acid degradation) in Caballeronia glathei.
